EMBL GEMs Asaia bogorensis NBRC 16594: Pentose and glucuronate interconversions
Organism: Asaia bogorensis NBRC 16594
3 reactions and 3 genes.
The model file names no subsystems; reactions are grouped by the subsystem or pathway that their identifiers have in BiGG, VMH, KEGG or MetaCyc, so a group may be only a fragment of its pathway.

reaction | equation | compartment | EC | gene rule | PMID
Rbtt2: Ribitol transport in via proton symporter | H+ [extracellular space] + Ribitol [extracellular space] => H+ [cytosol] + Ribitol [cytosol] | several | - | Asbog_RS01600 [WP_062163840_1] | -
RBTDG: Ribitol dehydrogenase | Nicotinamide adenine dinucleotide + Ribitol <=> H+ + Nicotinamide adenine dinucleotide - reduced + D-Ribulose | cytosol | 1.1.1.56 | Asbog_RS01440 [WP_023977913_1] | -
RBK_Dr: RBK Dr | ATP + D-Ribulose => ADP + H+ + D-Ribulose 5-phosphate | cytosol | 2.7.1.16, 2.7.1.47 | Asbog_RS06390 [WP_062164490_1] | -